L-valine biosynthesis in Aurantiacibacter arachoides

Class: Amino-acid biosynthesis. Proteins placed by automatic annotation (unreviewed entries).

Sub-pathway: L-valine from pyruvate
Step 1 of 4: acetolactate synthase (EC 2.2.1.6). Genes: ilvB (GRI62_06755, A0A845A2D1), ilvN (GRI62_06760, A0A845A2Y3)
  2 pyruvate + H(+) = (2S)-2-acetolactate + CO2 [RHEA:25249]
Step 2 of 4: ketol-acid reductoisomerase (NADP(+)) (EC 1.1.1.86); ketol-acid reductoisomerase [NAD(P)(+)] (EC 1.1.1.383). Genes: ilvC (GRI62_06770, A0A845A6Z4)
  (2R)-2,3-dihydroxy-3-methylbutanoate + NADP(+) = (2S)-2-acetolactate + NADPH + H(+) [RHEA:22068]
  (2R,3R)-2,3-dihydroxy-3-methylpentanoate + NADP(+) = (S)-2-ethyl-2-hydroxy-3-oxobutanoate + NADPH + H(+) [RHEA:13493]
Step 3 of 4: dihydroxy-acid dehydratase (EC 4.2.1.9). Genes: ilvD (GRI62_05320, A0A844ZZY3)
  (2R)-2,3-dihydroxy-3-methylbutanoate = 3-methyl-2-oxobutanoate + H2O [RHEA:24809]
  (2R,3R)-2,3-dihydroxy-3-methylpentanoate = (S)-3-methyl-2-oxopentanoate + H2O [RHEA:27694]
Step 4 of 4: branched-chain-amino-acid transaminase (EC 2.6.1.42). Genes: GRI62_03595 (A0A844ZWL7)
  L-leucine + 2-oxoglutarate = 4-methyl-2-oxopentanoate + L-glutamate [RHEA:18321]
  L-valine + 2-oxoglutarate = 3-methyl-2-oxobutanoate + L-glutamate [RHEA:24813]
  L-isoleucine + 2-oxoglutarate = (S)-3-methyl-2-oxopentanoate + L-glutamate [RHEA:24801]
